One subsystem of AGORA2 Enterococcus faecalis ERR2221341, a genome-scale metabolic model of Enterococcus faecalis ERR2221341, version 2.01: 24 reactions and 18 genes.

reaction | equation | compartment | EC | gene rule | PMID
Deoxyribokinase | ATP + 2-deoxy-D-ribose → 2-deoxy-D-ribose 5-phosphate(2-) + ADP + proton | cytosol | 2.7.1.15 | ERR2221341.contigs.RAST.CDS.761 | -
2-Deoxy-D-ribose-5-phosphate acetaldehyde-lyase | 2-deoxy-D-ribose 5-phosphate(2-) ⇌ Acetaldehyde + Glyceraldehyde 3-phosphate | cytosol | 4.1.2.4 | ERR2221341.contigs.RAST.CDS.1058 | -
Transaldolase | Glyceraldehyde 3-phosphate + Sedoheptulose 7-phosphate ⇌ D-Erythrose 4-phosphate + D-Fructose 6-phosphate | cytosol | 2.2.1.2 | ERR2221341.contigs.RAST.CDS.1204 | -
Sedoheptulose 1,7-bisphosphate D-glyceraldehyde-3-phosphate-lyase | Sedoheptulose 1,7-bisphosphate ⇌ Dihydroxyacetone phosphate + D-Erythrose 4-phosphate | cytosol | 4.1.2.13 | ERR2221341.contigs.RAST.CDS.1821 | -
Transketolase | D-Erythrose 4-phosphate + D-xylulose 5-phosphate(2-) ⇌ D-Fructose 6-phosphate + Glyceraldehyde 3-phosphate | cytosol | 2.2.1.1 | ERR2221341.contigs.RAST.CDS.2157 | -
Transketolase | alpha-D-Ribose 5-phosphate + D-xylulose 5-phosphate(2-) ⇌ Glyceraldehyde 3-phosphate + Sedoheptulose 7-phosphate | cytosol | 2.2.1.1 | ERR2221341.contigs.RAST.CDS.2157 | -
ATPSedoheptulose 7-phosphate 1-phosphotransferase | ATP + Sedoheptulose 7-phosphate → ADP + proton + Sedoheptulose 1,7-bisphosphate | cytosol | 2.7.1.11 | ERR2221341.contigs.RAST.CDS.80 | -
2-Deoxy-D-Ribose 1-Phosphate 1, 5-Phosphomutase Ec:5.4.2.7 | 2-Deoxy-D-ribose 1-phosphate ⇌ 2-deoxy-D-ribose 5-phosphate(2-) | cytosol | 5.4.2.7 | ERR2221341.contigs.RAST.CDS.1050 | -
beta-D-Glucose-6-phosphateNADP+ 1-oxoreductase | beta-D-glucose 6-phosphate + Nicotinamide adenine dinucleotide phosphate ⇌ 6-phospho-D-glucono-1,5-lactone + proton + Nicotinamide adenine dinucleotide phosphate - reduced | cytosol | 1.1.1.49 | ERR2221341.contigs.RAST.CDS.394 | -
6-Phosphogluconolactonase | 6-phospho-D-glucono-1,5-lactone + Water → 6-Phospho-D-gluconate + proton | cytosol | 3.1.1.31 | ERR2221341.contigs.RAST.CDS.2444 | -
6-phosphogluconate dehydratase | 6-Phospho-D-gluconate → 2-Dehydro-3-deoxy-D-gluconate 6-phosphate + Water | cytosol | 4.2.1.12 | - | -
2-dehydro-3-deoxy-phosphogluconate aldolase | 2-Dehydro-3-deoxy-D-gluconate 6-phosphate → Glyceraldehyde 3-phosphate + Pyruvate | cytosol | 4.1.2.14 | - | -
Phosphogluconate Dehydrogenase | 6-Phospho-D-gluconate + Nicotinamide adenine dinucleotide phosphate → Carbon dioxide + Nicotinamide adenine dinucleotide phosphate - reduced + D-ribulose 5-phosphate(2-) | cytosol | 1.1.1.351, 1.1.1.44 | ERR2221341.contigs.RAST.CDS.903 or ERR2221341.contigs.RAST.CDS.76 | -
Ribulose 5-Phosphate 3-Epimerase | D-ribulose 5-phosphate(2-) ⇌ D-xylulose 5-phosphate(2-) | cytosol | 5.1.3.1 | ERR2221341.contigs.RAST.CDS.2096 or ERR2221341.contigs.RAST.CDS.926 | -
Ribose-5-Phosphate Isomerase | alpha-D-Ribose 5-phosphate ⇌ D-ribulose 5-phosphate(2-) | cytosol | 5.3.1.6 | ERR2221341.contigs.RAST.CDS.1040 | -
phosphogluconate dehydrogenase, NAD-dependent | 6-Phospho-D-gluconate + Nicotinamide adenine dinucleotide → Carbon dioxide + Nicotinamide adenine dinucleotide - reduced + D-ribulose 5-phosphate(2-) | cytosol | - | ERR2221341.contigs.RAST.CDS.903 or ERR2221341.contigs.RAST.CDS.76 | -
glucose 6-phosphate dehydrogenase | D-Glucose 6-phosphate + Nicotinamide adenine dinucleotide phosphate → 6-phospho-D-glucono-1,5-lactone + proton + Nicotinamide adenine dinucleotide phosphate - reduced | cytosol | - | ERR2221341.contigs.RAST.CDS.394 | -
Glucose dehydrogenase (ubiquinone-8 as acceptor) | D-glucose [extracellular space] + Water [extracellular space] + Ubiquinone-8 [cytosol] → D-gluconate [extracellular space] + proton [extracellular space] + Ubiquinol-8 [cytosol] | several | - | - | -
gluconokinase | ATP + D-gluconate → 6-Phospho-D-gluconate + ADP + proton | cytosol | 2.7.1.12 | ERR2221341.contigs.RAST.CDS.822 | -
beta-D-Glucose:NAD+ 1-oxoreductase | beta D-glucose + Nicotinamide adenine dinucleotide ⇌ Gluconolactone + proton + Nicotinamide adenine dinucleotide - reduced | cytosol | 1.1.1.47 | ERR2221341.contigs.RAST.CDS.1648 | -
beta-D-Glucose:NADP+ 1-oxoreductase | beta D-glucose + Nicotinamide adenine dinucleotide phosphate ⇌ Gluconolactone + proton + Nicotinamide adenine dinucleotide phosphate - reduced | cytosol | 1.1.1.47 | ERR2221341.contigs.RAST.CDS.1648 | -
Phosphopentomutase | alpha-D-Ribose 1-phosphate ⇌ alpha-D-Ribose 5-phosphate | cytosol | 5.4.2.-, 5.4.2.2, 5.4.2.7 | ERR2221341.contigs.RAST.CDS.1050 | -
Phosphoribosylpyrophosphate Synthetase | ATP + alpha-D-Ribose 5-phosphate ⇌ AMP + proton + 5-Phospho-alpha-D-ribose 1-diphosphate | cytosol | 2.7.6.1 | ERR2221341.contigs.RAST.CDS.888 or ERR2221341.contigs.RAST.CDS.2582 | -
Ribokinase | ATP + D-ribose → ADP + proton + alpha-D-Ribose 5-phosphate | cytosol | 2.7.1.15 | ERR2221341.contigs.RAST.CDS.761 | -

Subsystem: Pentose phosphate pathway